Coenzyme A biosynthesis in Duncaniella dubosii

Class: Cofactor biosynthesis. Proteins placed by automatic annotation (unreviewed entries).

Sub-pathway: CoA from (R)-pantothenate
Step 1 of 5: pantothenate kinase (EC 2.7.1.33). Genes: coaX (E7747_07490, A0A4P7W2T0)
  (R)-pantothenate + ATP = (R)-4'-phosphopantothenate + ADP + H(+) [RHEA:16373]
Step 3 of 5: phosphopantothenoylcysteine decarboxylase (EC 4.1.1.36); phosphopantothenate--cysteine ligase (CTP) (EC 6.3.2.5). Genes: coaBC (E7747_00145, A0A4P7VZA8)
  N-[(R)-4-phosphopantothenoyl]-L-cysteine + H(+) = (R)-4'-phosphopantetheine + CO2 [RHEA:16793]
  (R)-4'-phosphopantothenate + L-cysteine + CTP = N-[(R)-4-phosphopantothenoyl]-L-cysteine + CMP + diphosphate + H(+) [RHEA:19397]
Step 4 of 5: pantetheine-phosphate adenylyltransferase (EC 2.7.7.3). Genes: coaD (E7747_07260, A0A4V1D381)
  (R)-4'-phosphopantetheine + ATP + H(+) = 3'-dephospho-CoA + diphosphate [RHEA:19801]
Step 5 of 5: dephospho-CoA kinase (EC 2.7.1.24). Genes: coaE (E7747_00070, A0A4V1D2V7)
  3'-dephospho-CoA + ATP = ADP + CoA + H(+) [RHEA:18245]
